A KEGG organism pathway
Organism: Tenacibaculum mesophilum (Prokaryotes > Bacteria > Bacteroidota > Tenacibaculum)
The steps and any description are KEGG's general ones. This genome's genes are matched to them by orthology.
Only part of this genome's gene assignments is listed here.

## Genes
* F9Y86_10230: sigma-70 family RNA polymerase sigma factor [K03086]
* rpoN (F9Y86_09620): RNA polymerase sigma-54 factor [K03092]

Name of this pathway: Flagellar assembly - Tenacibaculum mesophilum
KEGG pathway tmp02040
Class: Cellular Processes > Cell motility
